Organism: Ureibacillus xyleni. Proteins placed by automatic annotation (unreviewed entries).

Member: ribonucleoside-diphosphate reductase (EC 1.17.4.1). Genes: SAMN05880501_10479 (A0A285SHR5), SAMN05880501_10480 (A0A285SIB3)
  a 2'-deoxyribonucleoside 5'-diphosphate + [thioredoxin]-disulfide + H2O = a ribonucleoside 5'-diphosphate + [thioredoxin]-dithiol [RHEA:23252]

Pathway: DNA replication (genetic information processing) in Ureibacillus xyleni.
